4-aminobutanoate degradation in Elachura formosa

Class: Amino-acid degradation. Proteins placed by automatic annotation (unreviewed entries).

Member: succinate-semialdehyde dehydrogenase (NAD(+)) (EC 1.2.1.24); succinate-semialdehyde dehydrogenase [NAD(P)(+)] (EC 1.2.1.16). Genes: Aldh5a1_0 (ELAFOR_R02685, A0A851UB28)
  succinate semialdehyde + NAD(+) + H2O = succinate + NADH + 2 H(+) [RHEA:13217]
